Organism: Vagococcus humatus. Proteins placed by automatic annotation (unreviewed entries).

Sub-pathway: IMP from 5-formamido-1-(5-phospho-D-ribosyl)imidazole-4-carboxamide
Step 1 of 1: IMP cyclohydrolase (EC 3.5.4.10); phosphoribosylaminoimidazolecarboxamide formyltransferase (EC 2.1.2.3). Genes: purH (C7P63_00625, A0A429Z7J7)
  IMP + H2O = 5-formamido-1-(5-phospho-D-ribosyl)imidazole-4-carboxamide [RHEA:18445]
  (6R)-10-formyltetrahydrofolate + 5-amino-1-(5-phospho-beta-D-ribosyl)imidazole-4-carboxamide = 5-formamido-1-(5-phospho-D-ribosyl)imidazole-4-carboxamide + (6S)-5,6,7,8-tetrahydrofolate [RHEA:22192]

Sub-pathway: N(1)-(5-phospho-D-ribosyl)glycinamide from 5-phospho-alpha-D-ribose 1-diphosphate
Step 1 of 2: amidophosphoribosyltransferase (EC 2.4.2.14). Genes: purF (C7P63_00610, A0A3R9YK50)
  5-phospho-beta-D-ribosylamine + L-glutamate + diphosphate = 5-phospho-alpha-D-ribose 1-diphosphate + L-glutamine + H2O [RHEA:14905]
Step 2 of 2: phosphoribosylamine--glycine ligase (EC 6.3.4.13). Genes: purD (C7P63_00630, A0A3S0AXS2)
  5-phospho-beta-D-ribosylamine + glycine + ATP = N(1)-(5-phospho-beta-D-ribosyl)glycinamide + ADP + phosphate + H(+) [RHEA:17453]

Sub-pathway: N(2)-formyl-N(1)-(5-phospho-D-ribosyl)glycinamide from N(1)-(5-phospho-D-ribosyl)glycinamide (10-formyl THF route)
Step 1 of 1: phosphoribosylglycinamide formyltransferase 1 (EC 2.1.2.2). Genes: purN (C7P63_00620, A0A429Z7G2)
  N(1)-(5-phospho-beta-D-ribosyl)glycinamide + (6R)-10-formyltetrahydrofolate = N(2)-formyl-N(1)-(5-phospho-beta-D-ribosyl)glycinamide + (6S)-5,6,7,8-tetrahydrofolate + H(+) [RHEA:15053]

Sub-pathway: 5-amino-1-(5-phospho-D-ribosyl)imidazole from N(2)-formyl-N(1)-(5-phospho-D-ribosyl)glycinamide
Step 1 of 2: phosphoribosylformylglycinamidine synthase (EC 6.3.5.3). Genes: purL (C7P63_00605, A0A429Z7E1), purS (C7P63_00595, A0A429Z9R6)
  N(2)-formyl-N(1)-(5-phospho-beta-D-ribosyl)glycinamide + L-glutamine + ATP + H2O = 2-formamido-N(1)-(5-O-phospho-beta-D-ribosyl)acetamidine + L-glutamate + ADP + phosphate + H(+) [RHEA:17129]
Step 1 of 2: phosphoribosylformylglycinamidine synthase (EC 6.3.5.3); glutaminase (EC 3.5.1.2). Genes: purQ (C7P63_00600, A0A429Z7A2)
  N(2)-formyl-N(1)-(5-phospho-beta-D-ribosyl)glycinamide + L-glutamine + ATP + H2O = 2-formamido-N(1)-(5-O-phospho-beta-D-ribosyl)acetamidine + L-glutamate + ADP + phosphate + H(+) [RHEA:17129]
  L-glutamine + H2O = L-glutamate + NH4(+) [RHEA:15889]
Step 2 of 2: phosphoribosylformylglycinamidine cyclo-ligase (EC 6.3.3.1). Genes: purM (C7P63_00615, A0A429Z7F7)
  2-formamido-N(1)-(5-O-phospho-beta-D-ribosyl)acetamidine + ATP = 5-amino-1-(5-phospho-beta-D-ribosyl)imidazole + ADP + phosphate + H(+) [RHEA:23032]

Sub-pathway: 5-amino-1-(5-phospho-D-ribosyl)imidazole-4-carboxylate from 5-amino-1-(5-phospho-D-ribosyl)imidazole (N5-CAIR route)
Step 1 of 2: 5-(carboxyamino)imidazole ribonucleotide synthase (EC 6.3.4.18). Genes: purK (C7P63_00585, A0A429Z9R0)
  5-amino-1-(5-phospho-beta-D-ribosyl)imidazole + hydrogencarbonate + ATP = 5-carboxyamino-1-(5-phospho-D-ribosyl)imidazole + ADP + phosphate + 2 H(+) [RHEA:19317]
Step 2 of 2: 5-(carboxyamino)imidazole ribonucleotide mutase (EC 5.4.99.18). Genes: purE (C7P63_00580, A0A3R9YXC4)
  5-carboxyamino-1-(5-phospho-D-ribosyl)imidazole + H(+) = 5-amino-1-(5-phospho-D-ribosyl)imidazole-4-carboxylate [RHEA:13193]

Sub-pathway: 5-amino-1-(5-phospho-D-ribosyl)imidazole-4-carboxamide from 5-amino-1-(5-phospho-D-ribosyl)imidazole-4-carboxylate
Step 1 of 2: phosphoribosylaminoimidazolesuccinocarboxamide synthase (EC 6.3.2.6). Genes: purC (C7P63_00590, A0A429Z799)
  5-amino-1-(5-phospho-D-ribosyl)imidazole-4-carboxylate + L-aspartate + ATP = (2S)-2-[5-amino-1-(5-phospho-beta-D-ribosyl)imidazole-4-carboxamido]succinate + ADP + phosphate + 2 H(+) [RHEA:22628]
Step 2 of 2: adenylosuccinate lyase (EC 4.3.2.2). Genes: C7P63_04080 (A0A429Z984)
  N(6)-(1,2-dicarboxyethyl)-AMP = fumarate + AMP [RHEA:16853]
  (2S)-2-[5-amino-1-(5-phospho-beta-D-ribosyl)imidazole-4-carboxamido]succinate = 5-amino-1-(5-phospho-beta-D-ribosyl)imidazole-4-carboxamide + fumarate [RHEA:23920]

Pathway: IMP biosynthesis via de novo pathway (purine metabolism) in Vagococcus humatus.
